Chlorocyclohexane and chlorobenzene degradation - Streptomyces changanensis
KEGG pathway schg00361
Organism: Streptomyces changanensis (Prokaryotes > Bacteria > Actinomycetota > Streptomyces)
The steps and any description are KEGG's general ones. This genome's genes are matched to them by orthology.
Class: Metabolism > Xenobiotics biodegradation and metabolism

Reactions
- 2,5-Dichloro-carboxymethylenebut-2-en-4-olide => 2,5-Dichloro-4-oxohex-2-enedioate. 2,5-Dichloro-carboxymethylenebut-2-en-4-olide + H2O <=> 2,5-Dichloro-4-oxohex-2-enedioate (R06835, EC 3.1.1.45). Catalysed by carboxymethylenebutenolidase: NRO40_00625.
- Chloroacetic acid => Glycolate. Chloroacetic acid + H2O <=> Glycolate + Hydrochloric acid (R05287, EC 3.8.1.3). Catalysed by haloacetate dehalogenase: NRO40_00910.
- cis-2-Chloro-4-carboxymethylenebut-2-en-1,4-olide => 2-Chloromaleylacetate. cis-2-Chloro-4-carboxymethylenebut-2-en-1,4-olide + H2O <=> 2-Chloromaleylacetate (R05511, EC 3.1.1.45). Catalysed by carboxymethylenebutenolidase: NRO40_00625.
- trans-4-Carboxymethylenebut-2-en-4-olide => 2-Maleylacetate. trans-4-Carboxymethylenebut-2-en-4-olide + H2O <=> 2-Maleylacetate (R06838, EC 3.1.1.45). Catalysed by carboxymethylenebutenolidase: NRO40_00625.
- cis-4-Carboxymethylenebut-2-en-4-olide => 2-Maleylacetate. cis-4-Carboxymethylenebut-2-en-4-olide + H2O <=> 2-Maleylacetate (R03893, EC 3.1.1.45). Catalysed by carboxymethylenebutenolidase: NRO40_00625.
- Protoanemonin => cis-Acetylacrylate. Protoanemonin + H2O <=> cis-Acetylacrylate (R05510, EC 3.1.1.45). Catalysed by carboxymethylenebutenolidase: NRO40_00625.
- 2,3,5-Trichlorodienelactone => 2,3,5-Trichloromaleylacetate. 2,3,5-Trichlorodienelactone + H2O <=> 2,3,5-Trichloromaleylacetate (R09136, EC 3.1.1.45). Catalysed by carboxymethylenebutenolidase: NRO40_00625.

Compounds on the reference map, across all species
CO2; Succinate; Catechol; Phenol; Glycolate; Hydroquinone; 2-Hydroxymuconate semialdehyde; Benzene; 4-Chlorophenol; 2-Maleylacetate; 4-Chlorocatechol; Pentachlorophenol; 2,4-Dichlorophenol; Benzene-1,2,4-triol; 3,5-Dichlorocatechol; Tetrachlorohydroquinone; 2-Chloro-cis,cis-muconate; 3-Chloro-cis,cis-muconate; 2,4-Dichlorophenoxyacetate; 2,4-Dichloro-cis,cis-muconate; cis-1,2-Dihydrobenzene-1,2-diol; cis-4-Carboxymethylenebut-2-en-4-olide; 2-Chloro-2,5-dihydro-5-oxofuran-2-acetate; cis-2-Chloro-4-carboxymethylenebut-2-en-1,4-olide; trans-2-Chloro-4-carboxymethylenebut-2-en-1,4-olide; 3-Chlorocatechol; 6-Chlorobenzene-1,2,4-triol; 2-Chloromaleylacetate; 1,2,4-Trichlorobenzene; gamma-Pentachlorocyclohexene; 1,3,4,6-Tetrachloro-1,4-cyclohexadiene; 2,4,5-Trichloro-2,5-cyclohexadiene-1-ol; 2,5-Dichloro-2,5-cyclohexadiene-1,4-diol; 2,5-Dichlorohydroquinone; Chlorohydroquinone; 2,5-Dichlorophenol; cis,cis-4-Hydroxymuconic semialdehyde; Chloroacetic acid; beta-1,2,3,4,5,6-Hexachlorocyclohexane; delta-3,4,5,6-Tetrachlorocyclohexene; Chlorobenzene; Lindane; 4-Chlorophenoxyacetate; 5-Chloro-2-hydroxymuconic semialdehyde; Protoanemonin; cis-Acetylacrylate; 1,4-Dichlorobenzene; 3,6-Dichloro-cis-1,2-dihydroxycyclohexa-3,5-diene; 3,6-Dichlorocatechol; 2,5-Dichloro-cis,cis-muconate; 2,6-Dichlorophenol; 2,6-Dichlorohydroquinone; 2,4,6-Trichlorophenol; 2,3,6-Trichlorohydroquinone; 2,4,5-Trichlorophenoxyacetic acid; 2,4,5-Trichlorophenol; 5-Chloro-1,2,4-trihydroxybenzene; 2-Hydroxy-1,4-benzoquinone; 5,6-Dichloro-1,3-cyclohexadiene; 3,4,6-Trichlorocatechol; 3,4,6-Trichloro-cis-1,2-dihydroxycyclohexa-3,5-diene; 2,3,5-Trichloro-cis,cis-muconate; 2,5-Dichloro-carboxymethylenebut-2-en-4-olide; 2,5-Dichloro-4-oxohex-2-enedioate; 2-Chloro-3-oxoadipate; 3-Chloro-cis-1,2-dihydroxycyclohexa-3,5-diene; trans-4-Carboxymethylenebut-2-en-4-olide; 2,4-Dichloroaniline; 4-Chloroaniline; beta-2,3,4,5,6-Pentachlorocyclohexanol; beta-2,3,5,6-Tetrachloro-1,4-cyclohexanediol; 3-Chloro-2-hydroxymuconic semialdehyde; 1,2,3,4-Tetrachlorobenzene; cis-Chlorobenzene dihydrodiol; Tetrachlorocatechol; Tetrachloro-cis,cis-muconate; 2,3,5-Trichlorodienelactone; 2,3,5-Trichloromaleylacetate; 2,4-Dichloro-3-oxoadipate; Chloranil; 2,6-Dichloro-p-benzoquinone; 2,5-Dichloro-p-benzoquinone; 5-Chloro-2-hydroxy-p-benzoquinone

Related pathways
- Citrate cycle (TCA cycle); Benzoate degradation; Glyoxylate and dicarboxylate metabolism
